Pathway: Tyrosine metabolism - Corynebacterium kefirresidentii
KEGG pathway ckf00350
Organism: Corynebacterium kefirresidentii (Prokaryotes > Bacteria > Actinomycetota > Corynebacterium)
Derived from the reference map by orthology, which does not show that the pathway is active here.
Class: Metabolism > Amino acid metabolism

## Reactions
* L-Tyrosine <=> 3-(4-Hydroxyphenyl)pyruvate. L-Tyrosine + 2-Oxoglutarate <=> 3-(4-Hydroxyphenyl)pyruvate + L-Glutamate (R00734, EC 2.6.1.9). Catalysed by histidinol-phosphate aminotransferase: hisC (I6I12_00315), I6I12_00480, I6I12_04940.
* 3-Fumarylpyruvate => Pyruvate + Fumarate. 3-Fumarylpyruvate + H2O <=> Fumarate + Pyruvate (R01085, EC 3.7.1.5). Catalysed by acylpyruvate hydrolase: I6I12_08655.
* Succinate semialdehyde => Succinate. Succinate semialdehyde + NAD+ + H2O <=> Succinate + NADH + H+ (R00713, EC 1.2.1.16). Catalysed by succinate-semialdehyde dehydrogenase / glutarate-semialdehyde dehydrogenase: I6I12_01305, I6I12_01840, I6I12_02020, I6I12_04165.
* Succinate semialdehyde => Succinate. Succinate semialdehyde + NADP+ + H2O <=> Succinate + NADPH + H+ (R00714, EC 1.2.1.16, 1.2.1.79). Catalysed by succinate-semialdehyde dehydrogenase / glutarate-semialdehyde dehydrogenase: I6I12_01305, I6I12_01840, I6I12_02020, I6I12_04165.
